GMP biosynthesis in Micromonospora rosaria

Class: Purine metabolism. Proteins placed by automatic annotation (unreviewed entries).

Sub-pathway: GMP from XMP (L-Gln route)
Step 1 of 1: GMP synthase (glutamine-hydrolyzing) (EC 6.3.5.2). Genes: guaA (AWW66_03770, A0A136PXS6)
  XMP + L-glutamine + ATP + H2O = GMP + L-glutamate + AMP + diphosphate + 2 H(+) [RHEA:11680]
